L-methionine biosynthesis via de novo pathway in Tumebacillus permanentifrigoris

Class: Amino-acid biosynthesis. Proteins placed by automatic annotation (unreviewed entries).

Sub-pathway: L-homoserine from L-aspartate
Step 1 of 3: aspartate kinase (EC 2.7.2.4). Genes: C7459_1095 (A0A316D7E3), C7459_102117 (A0A316DCD8), C7459_102115 (A0A316DZD6)
  L-aspartate + ATP = 4-phospho-L-aspartate + ADP [RHEA:23776]
Step 2 of 3: aspartate-semialdehyde dehydrogenase (EC 1.2.1.11). Genes: asd (C7459_1096, A0A316D975)
  L-aspartate 4-semialdehyde + phosphate + NADP(+) = 4-phospho-L-aspartate + NADPH + H(+) [RHEA:24284]
Step 3 of 3: homoserine dehydrogenase (EC 1.1.1.3). Genes: C7459_115111 (A0A316D9P9), C7459_102112 (A0A316DE07)
  L-homoserine + NADP(+) = L-aspartate 4-semialdehyde + NADPH + H(+) [RHEA:15761]

Sub-pathway: L-methionine from L-homocysteine (MetH route)
Step 1 of 1: methionine synthase (EC 2.1.1.13). Genes: C7459_114113 (A0A316DSP9)
  (6S)-5-methyl-5,6,7,8-tetrahydrofolate + L-homocysteine = (6S)-5,6,7,8-tetrahydrofolate + L-methionine [RHEA:11172]

Sub-pathway: O-acetyl-L-homoserine from L-homoserine
Step 1 of 1: homoserine O-acetyltransferase (EC 2.3.1.31). Genes: metXA (C7459_102113, A0A316DF98)
  L-homoserine + acetyl-CoA = O-acetyl-L-homoserine + CoA [RHEA:13701]
